Pathway: Nicotinate and nicotinamide metabolism - Taylorella asinigenitalis MCE3
KEGG pathway tas00760
Organism: Taylorella asinigenitalis MCE3 (Prokaryotes > Bacteria > Betaproteobacteria > Taylorella)
Genes are placed on KEGG's reference pathway by orthology. The organism may not use every step.
Class: Metabolism > Metabolism of cofactors and vitamins

Reactions:
- Nicotinate D-ribonucleotide <=> Deamino-NAD+. ATP + Nicotinate D-ribonucleotide <=> Diphosphate + Deamino-NAD+ (R03005, EC 2.7.7.18). Catalysed by nicotinate-nucleotide adenylyltransferase: TASI_0577.
- Deamino-NAD+ => NAD+. ATP + Deamino-NAD+ + L-Glutamine + H2O <=> AMP + Diphosphate + NAD+ + L-Glutamate (R00257, EC 6.3.5.1). Catalysed by NAD+ synthase (glutamine-hydrolysing): TASI_0834.
- Succinate semialdehyde => Succinate. Succinate semialdehyde + NAD+ + H2O <=> Succinate + NADH + H+ (R00713, EC 1.2.1.16). Catalysed by succinate-semialdehyde dehydrogenase / glutarate-semialdehyde dehydrogenase: TASI_0848, TASI_1026.
- Succinate semialdehyde => Succinate. Succinate semialdehyde + NADP+ + H2O <=> Succinate + NADPH + H+ (R00714, EC 1.2.1.16, 1.2.1.79). Catalysed by succinate-semialdehyde dehydrogenase / glutarate-semialdehyde dehydrogenase: TASI_0848, TASI_1026.
- Nicotinate D-ribonucleotide <=> Nicotinate. Nicotinate D-ribonucleotide + Diphosphate + ADP + Orthophosphate <=> Nicotinate + 5-Phospho-alpha-D-ribose 1-diphosphate + ATP + H2O + H+ (R01724, EC 6.3.4.21). Catalysed by nicotinate phosphoribosyltransferase: TASI_0525.
- Nicotinate D-ribonucleotide => Nicotinate D-ribonucleoside. Nicotinate D-ribonucleotide + H2O <=> Nicotinate D-ribonucleoside + Orthophosphate (R03346, EC 3.1.3.5). Catalysed by 5'/3'-nucleotidase: TASI_0736.
- Nicotinamide D-ribonucleotide <=> NAD+. ATP + Nicotinamide D-ribonucleotide <=> Diphosphate + NAD+ (R00137, EC 2.7.7.18). Catalysed by nicotinate-nucleotide adenylyltransferase: TASI_0577.
- NAD+ => NADP+. ATP + NAD+ <=> ADP + NADP+ (R00104, EC 2.7.1.23). Catalysed by NAD+ kinase: TASI_1194.
- Nicotinamide D-ribonucleotide => Nicotinate D-ribonucleotide. Nicotinamide D-ribonucleotide + H2O <=> Nicotinate D-ribonucleotide + Ammonia (R02322, EC 3.5.1.42). Catalysed by nicotinamide-nucleotide amidase: TASI_0353.
- Nicotinamide D-ribonucleotide => Nicotinamide-beta-riboside. Nicotinamide D-ribonucleotide + H2O <=> Nicotinamide-beta-riboside + Orthophosphate (R02323, EC 3.1.3.5). Catalysed by 5'/3'-nucleotidase: TASI_0736.
